Beta alanine biosynthesis in Eucalyptus grandis

Organism: Eucalyptus grandis. PlantSEED functional roles with their genes and reactions; genes were assigned by protein similarity to curated Arabidopsis enzymes.

Beta-ureidopropionase (EC 3.5.1.6)
  genes: Eucgr.G00868.1, Eucgr.G00867.1, Eucgr.G00862.1
  H2O + 2 H+ + 3-Ureidopropanoate => CO2 + NH3 + beta-Alanine
Dihydropyrimidine dehydrogenase (EC 1.3.1.2)
  genes: Eucgr.K02286.1
  NADP + Hydrouracil <=> NADPH + H+ + Uracil
Dihydropyrimidinase (EC 3.5.2.2)
  genes: Eucgr.J00683.1, Eucgr.J00682.1
  H2O + Hydrouracil <=> H+ + 3-Ureidopropanoate

Class: Amino acids

MetaCyc pathways covered: uracil degradation I (reductive)